Organism: Musa acuminata
Source: MapMan bin assignment (PLAZA 5.0)

Genes assigned to this bin (1):
- Ma08_g22310

MapMan bin: Cell wall organisation > cutin and suberin > cuticular lipid formation > alkane-forming pathway > CER1-CER3 alkane-forming complex > electron supply module > NADH:cytochrome-b5 reductase (CBR)
Identifier: 21.9.1.7.1.3.1
Parent bin: Cell wall organisation > cutin and suberin > cuticular lipid formation > alkane-forming pathway > CER1-CER3 alkane-forming complex > electron supply module
